# Protein biosynthesis > organelle machinery > translation termination > peptide chain release factor (PrfB)

Organism: Chenopodium quinoa
Source: MapMan bin assignment (MapMan store resource 546)

Genes assigned to this bin (5):
aur62000284-ra, aur62000671-ra, aur62005282-ra, aur62006632-ra, aur62030395-ra

Identifier: 17.6.5.2
Parent bin: Protein biosynthesis > organelle machinery > translation termination
